Biosynthesis of various plant secondary metabolites - Turicibacter sp. H121
KEGG pathway tur00999
Organism: Turicibacter sp. H121 (Prokaryotes > Bacteria > other Bacillota > Turicibacter)
Projected from a reference pathway through KEGG orthologs, so not all of it need apply to this organism.
Class: Metabolism > Biosynthesis of other secondary metabolites

Reactions:
  L-Methionine => S-Adenosyl-L-methionine. Orthophosphate + Diphosphate + S-Adenosyl-L-methionine <=> ATP + L-Methionine + H2O (R00177, EC 2.5.1.6). Catalysed by S-adenosylmethionine synthetase: AT726_07585.
  cis-beta-D-Glucosyl-2-hydroxycinnamate => cis-2-Hydroxycinnamate. cis-beta-D-Glucosyl-2-hydroxycinnamate + H2O <=> cis-2-Hydroxycinnamate + D-Glucose (R04998, EC 3.2.1.21). Catalysed by beta-glucosidase: AT726_07090.
